A KEGG organism pathway
Organism: Xanthomonas vasicola pv. vasculorum (Prokaryotes > Bacteria > other Gammaproteobacteria > Xanthomonas)
Projected from a reference pathway through KEGG orthologs, so not all of it need apply to this organism.

Reactions:
  Palmitoyl-CoA => Hexadecanoic acid. Palmitoyl-CoA + H2O <=> CoA + Hexadecanoic acid (R01274, EC 3.1.2.2, 3.1.2.20, 3.1.2.-). Catalysed by acyl-CoA thioesterase I: C7V42_04615; acyl-CoA thioesterase II: tesB (C7V42_06740).
  Stearoyl-CoA => Oleoyl-CoA. Stearoyl-CoA + 2 Ferrocytochrome b5 + Oxygen + 2 H+ <=> Oleoyl-CoA + 2 Ferricytochrome b5 + 2 H2O (R02222, EC 1.14.19.1). Catalysed by stearoyl-CoA desaturase (Delta-9 desaturase): C7V42_00690, C7V42_07500.
  Links Stearoyl-CoA and Oleoyl-CoA. Stearoyl-CoA + NADPH + H+ + Oxygen <=> Oleoyl-CoA + NADP+ + 2 H2O (R12048, EC 1.14.19.-). Catalysed by NADPH-dependent stearoyl-CoA 9-desaturase: C7V42_20250; stearoyl-CoA 9-desaturase NADPH oxidoreductase: C7V42_20255.
  Palmitoyl-CoA => Palmitoleoyl-CoA. Palmitoyl-CoA + 2 Ferrocytochrome b5 + Oxygen + 2 H+ <=> Palmitoleoyl-CoA + 2 Ferricytochrome b5 + 2 H2O (R12173, EC 1.14.19.1). Catalysed by stearoyl-CoA desaturase (Delta-9 desaturase): C7V42_00690, C7V42_07500.

The pathway described above: Biosynthesis of unsaturated fatty acids - Xanthomonas vasicola pv. vasculorum
KEGG pathway xva01040
Class: Metabolism > Lipid metabolism
